A KEGG organism pathway
Organism: Sphingobium wenxiniae (Prokaryotes > Bacteria > Alphaproteobacteria > Sphingobium)
Genes are placed on KEGG's reference pathway by orthology. The organism may not use every step.

Reaction sequence 1 (genes listed for only part of it)
(1) L-Tyrosine <=> 3-(4-Hydroxyphenyl)pyruvate. L-Tyrosine + 2-Oxoglutarate <=> 3-(4-Hydroxyphenyl)pyruvate + L-Glutamate (R00734, EC 2.6.1.1, 2.6.1.9). Catalysed by aspartate aminotransferase: ATN00_00075; histidinol-phosphate aminotransferase: ATN00_02920.
(2) 3-(4-Hydroxyphenyl)pyruvate => Homogentisate. 3-(4-Hydroxyphenyl)pyruvate + Oxygen <=> Homogentisate + CO2 (R02521, EC 1.13.11.27). Catalysed by 4-hydroxyphenylpyruvate dioxygenase: ATN00_04020.
(3) Homogentisate => 4-Maleylacetoacetate. Reaction R02519. No gene is listed for this step.
(4) 4-Maleylacetoacetate <=> 4-Fumarylacetoacetate (R03181, EC 5.2.1.2). Catalysed by maleylacetoacetate isomerase: ATN00_06420.
(5) 4-Fumarylacetoacetate => Acetoacetate + Fumarate. Acetoacetate + Fumarate <=> 4-Fumarylacetoacetate + H2O (R01364, EC 3.7.1.2). Catalysed by fumarylacetoacetase: ATN00_06425.

Further reactions
3,4-Dihydroxyphenylacetaldehyde => 3,4-Dihydroxyphenylacetate. 3,4-Dihydroxyphenylacetaldehyde + NAD+ + H2O <=> 3,4-Dihydroxyphenylacetate + NADH + H+ (R03300, EC 1.2.1.39). Catalysed by phenylacetaldehyde dehydrogenase: ATN00_07700.
4-Hydroxyphenylacetaldehyde <=> 4-Hydroxyphenylacetate. 4-Hydroxyphenylacetaldehyde + NAD+ + H2O <=> 4-Hydroxyphenylacetate + NADH + H+ (R02695, EC 1.2.1.39). Catalysed by phenylacetaldehyde dehydrogenase: ATN00_07700.
4-Hydroxyphenylacetaldehyde => 4-Hydroxyphenylethanol. 4-Hydroxyphenylethanol + NAD+ <=> 4-Hydroxyphenylacetaldehyde + NADH + H+ (R04304, EC 1.1.1.90). Catalysed by aryl-alcohol dehydrogenase: ATN00_07685.
Succinate semialdehyde => Succinate. Succinate semialdehyde + NAD+ + H2O <=> Succinate + NADH + H+ (R00713, EC 1.2.1.16). Catalysed by succinate-semialdehyde dehydrogenase / glutarate-semialdehyde dehydrogenase: gabD (ATN00_06130).
Succinate semialdehyde => Succinate. Succinate semialdehyde + NADP+ + H2O <=> Succinate + NADPH + H+ (R00714, EC 1.2.1.16, 1.2.1.79). Catalysed by succinate-semialdehyde dehydrogenase / glutarate-semialdehyde dehydrogenase: gabD.
3,4-Dihydroxyphenylethyleneglycol <=> 3,4-Dihydroxymandelaldehyde. 3,4-Dihydroxyphenylethyleneglycol + NAD+ <=> 3,4-Dihydroxymandelaldehyde + NADH + H+ (R04880, EC 1.1.1.1). Catalysed by S-(hydroxymethyl)glutathione dehydrogenase / alcohol dehydrogenase: ATN00_07670, ATN00_10165, ATN00_21465; alcohol dehydrogenase, propanol-preferring: ATN00_15140, ATN00_20945.

Name of this pathway: Tyrosine metabolism - Sphingobium wenxiniae
KEGG pathway sbd00350
Class: Metabolism > Amino acid metabolism
